Pathway: Folate transport and metabolism - Chitinophaga sancti
KEGG pathway csac04981
Organism: Chitinophaga sancti (Prokaryotes > Bacteria > Bacteroidota > Chitinophaga)
The steps and any description are KEGG's general ones. This genome's genes are matched to them by orthology.
Class: Organismal Systems > Digestive system

## Genes
- SIO70_21800: 5-formyltetrahydrofolate cyclo-ligase [K01934; EC 6.3.3.2]
- SIO70_12295: dihydrofolate reductase [K00287; EC 1.5.1.3]
- glyA (SIO70_33215): serine hydroxymethyltransferase [K00600; EC 2.1.2.1]
- SIO70_12290: thymidylate synthase [K00560; EC 2.1.1.45]
- metH (SIO70_05725): methionine synthase [K00548; EC 2.1.1.13]
- SIO70_05730: homocysteine S-methyltransferase family protein [K00548; EC 2.1.1.13]
